Organism: Campylobacter upsaliensis. Proteins placed by automatic annotation (unreviewed entries).

Sub-pathway: L-seryl-tRNA(Sec) from L-serine and tRNA(Sec)
Step 1 of 1: serine--tRNA ligase (EC 6.1.1.11). Genes: serS (CT510_08680, A0A7U8G997)
  tRNA(Sec) + L-serine + ATP = L-seryl-tRNA(Sec) + AMP + diphosphate + H(+) [RHEA:42580]
  tRNA(Ser) + L-serine + ATP = L-seryl-tRNA(Ser) + AMP + diphosphate + H(+) [RHEA:12292]

Sub-pathway: selenocysteinyl-tRNA(Sec) from L-seryl-tRNA(Sec) (bacterial route)
Step 1 of 1: L-seryl-tRNA(Sec) selenium transferase (EC 2.9.1.1). Genes: selA (CT510_08625, A0A7U8B4J7)
  L-seryl-tRNA(Sec) + selenophosphate + H(+) = L-selenocysteinyl-tRNA(Sec) + phosphate [RHEA:22728]

Pathway: selenocysteinyl-tRNA(Sec) biosynthesis (aminoacyl-trna biosynthesis) in Campylobacter upsaliensis.
